# GlycosylTransferase family GT117

CAZy family.
Activities in Family: Dol-P-Man:protein mannosyltransferase (EC 2.4.1.109);
3D Structure Status: GT-C (inferred)
Note: Created after Larsen et al. [PMID=37186866] who demonstrated the a-mannosyltransferase activity of the human protein Tmem260

Characterized enzymes:
protein-specific O-mannosyl-transferase (Tmem260), EC 2.4.1.109 - Homo sapiens; GenBank NP_060269.3; UniProt B3KN73, Q9NX78